Cell Envelope Biosynthesis in Pseudomonas kuykendallii NRRL B 59562
Subsystem of EMBL GEMs Pseudomonas kuykendallii NRRL B 59562, a genome-scale metabolic model of Pseudomonas kuykendallii NRRL B 59562. It holds 130 reactions and 54 genes.
The model file names no subsystems; reactions are grouped by the subsystem or pathway that their identifiers have in BiGG, VMH, KEGG or MetaCyc, so a group may be only a fragment of its pathway.

- Acetoacetyl-ACP + H+ + NADPH <-> (3R)-3-Hydroxyacyl-[acyl-carrier protein] + NADP+ in the cytosol. 3-oxoacyl-[acyl-carrier-protein] reductase (n-C4:0) (EC 1.1.1.100), encoded by WP_090224394.1 or WP_090225362.1 or WP_090228836.1 or WP_090231259.1 or WP_090231579.1.
- (3R)-3-Hydroxyacyl-[acyl-carrier protein] -> But-2-enoyl-[acyl-carrier protein] + H2O in the cytosol. 3-hydroxyacyl-[acyl-carrier-protein] dehydratase (n-C4:0) (EC 4.2.1.58), encoded by WP_090226657.1 or WP_090231035.1.
- But-2-enoyl-[acyl-carrier protein] + H+ + NADH -> Butyryl-ACP (n-C4:0ACP) + NAD+ in the cytosol. Enoyl-[acyl-carrier-protein] reductase (NADH) (n-C4:0) (EC 2.3.1.-), encoded by WP_090225129.1 or WP_090230975.1.
- Butyryl-ACP (n-C4:0ACP) + H+ + Malonyl-[acyl-carrier protein] -> 3-Oxohexanoyl-[acyl-carrier protein] + Acyl carrier protein + CO2 in the cytosol. 3-oxoacyl-[acyl-carrier-protein] synthase (n-C6:0) (EC 2.3.1.86), encoded by WP_090225059.1 or WP_090225694.1 or WP_090228355.1 or WP_090231036.1 or WP_090231258.1.
- 3-Oxohexanoyl-[acyl-carrier protein] + H+ + NADPH <-> (R)-3-Hydroxyhexanoyl-[acyl-carrier protein] + NADP+ in the cytosol. 3-oxoacyl-[acyl-carrier-protein] reductase (n-C6:0) (EC 2.3.1.86), encoded by WP_090224394.1 or WP_090225362.1 or WP_090228836.1 or WP_090231259.1 or WP_090231579.1.
- (R)-3-Hydroxyhexanoyl-[acyl-carrier protein] -> H2O + Trans-Hex-2-enoyl-[acyl-carrier protein] in the cytosol. 3-hydroxyacyl-[acyl-carrier-protein] dehydratase (n-C6:0) (EC 4.2.1.59), encoded by WP_090226657.1 or WP_090231035.1.
- H+ + NADH + Trans-Hex-2-enoyl-[acyl-carrier protein] -> Hexanoyl-ACP (n-C6:0ACP) + NAD+ in the cytosol. Enoyl-[acyl-carrier-protein] reductase (NADH) (n-C6:0) (EC 2.3.1.-), encoded by WP_090225129.1 or WP_090230975.1.
- H+ + Hexanoyl-ACP (n-C6:0ACP) + Malonyl-[acyl-carrier protein] -> 3-Oxooctanoyl-[acyl-carrier protein] + Acyl carrier protein + CO2 in the cytosol. 3-oxoacyl-[acyl-carrier-protein] synthase (n-C8:0) (EC 2.3.1.86), encoded by WP_090225059.1 or WP_090225694.1 or WP_090228355.1 or WP_090231036.1 or WP_090231258.1.
- 3-Oxooctanoyl-[acyl-carrier protein] + H+ + NADPH <-> (R)-3-Hydroxyoctanoyl-[acyl-carrier protein] + NADP+ in the cytosol. 3-oxoacyl-[acyl-carrier-protein] reductase (n-C8:0) (EC 2.3.1.86), encoded by WP_090224394.1 or WP_090225362.1 or WP_090228836.1 or WP_090231259.1 or WP_090231579.1.
- (R)-3-Hydroxyoctanoyl-[acyl-carrier protein] -> H2O + Trans-Oct-2-enoyl-[acyl-carrier protein] in the cytosol. 3-hydroxyacyl-[acyl-carrier-protein] dehydratase (n-C8:0) (EC 4.2.1.59), encoded by WP_090226657.1 or WP_090231035.1.
- H+ + NADH + Trans-Oct-2-enoyl-[acyl-carrier protein] -> NAD+ + Octanoyl-ACP (n-C8:0ACP) in the cytosol. Enoyl-[acyl-carrier-protein] reductase (NADH) (n-C8:0) (EC 2.3.1.-), encoded by WP_090225129.1 or WP_090230975.1.
- H+ + Malonyl-[acyl-carrier protein] + Octanoyl-ACP (n-C8:0ACP) -> 3-Oxodecanoyl-[acyl-carrier protein] + Acyl carrier protein + CO2 in the cytosol. 3-oxoacyl-[acyl-carrier-protein] synthase (n-C10:0) (EC 2.3.1.86), encoded by WP_090225059.1 or WP_090225694.1 or WP_090228355.1 or WP_090231036.1 or WP_090231258.1.
- 3-Oxodecanoyl-[acyl-carrier protein] + H+ + NADPH <-> (R)-3-Hydroxydecanoyl-[acyl-carrier protein] + NADP+ in the cytosol. 3-oxoacyl-[acyl-carrier-protein] reductase (n-C10:0) (EC 2.3.1.86), encoded by WP_090224394.1 or WP_090225362.1 or WP_090228836.1 or WP_090231259.1 or WP_090231579.1.
- (R)-3-Hydroxydecanoyl-[acyl-carrier protein] -> H2O + Trans-Dec-2-enoyl-[acyl-carrier protein] in the cytosol. 3-hydroxyacyl-[acyl-carrier-protein] dehydratase (n-C10:0) (EC 4.2.1.59), encoded by WP_090226657.1 or WP_090231035.1.
- H+ + NADH + Trans-Dec-2-enoyl-[acyl-carrier protein] -> Decanoyl-ACP (n-C10:0ACP) + NAD+ in the cytosol. Enoyl-[acyl-carrier-protein] reductase (NADH) (n-C10:0) (EC 2.3.1.-), encoded by WP_090225129.1 or WP_090230975.1.
- Decanoyl-ACP (n-C10:0ACP) + H+ + Malonyl-[acyl-carrier protein] -> 3-Oxododecanoyl-[acyl-carrier protein] + Acyl carrier protein + CO2 in the cytosol. 3-oxoacyl-[acyl-carrier-protein] synthase (n-C12:0) (EC 2.3.1.86), encoded by WP_090225059.1 or WP_090225694.1 or WP_090228355.1 or WP_090231036.1 or WP_090231258.1.
- 3-Oxododecanoyl-[acyl-carrier protein] + H+ + NADPH <-> (R)-3-Hydroxydodecanoyl-[acyl-carrier protein] + NADP+ in the cytosol. 3-oxoacyl-[acyl-carrier-protein] reductase (n-C12:0) (EC 2.3.1.86), encoded by WP_090224394.1 or WP_090225362.1 or WP_090228836.1 or WP_090231259.1 or WP_090231579.1.
- (R)-3-Hydroxydodecanoyl-[acyl-carrier protein] -> H2O + Trans-Dodec-2-enoyl-[acyl-carrier protein] in the cytosol. 3-hydroxyacyl-[acyl-carrier-protein] dehydratase (n-C12:0) (EC 4.2.1.59), encoded by WP_090226657.1 or WP_090231035.1.
- H+ + NADH + Trans-Dodec-2-enoyl-[acyl-carrier protein] -> Dodecanoyl-ACP (n-C12:0ACP) + NAD+ in the cytosol. Enoyl-[acyl-carrier-protein] reductase (NADH) (n-C12:0) (EC 2.3.1.-), encoded by WP_090225129.1 or WP_090230975.1.
- Dodecanoyl-ACP (n-C12:0ACP) + H+ + Malonyl-[acyl-carrier protein] -> 3-Oxotetradecanoyl-[acyl-carrier protein] + Acyl carrier protein + CO2 in the cytosol. 3-oxoacyl-[acyl-carrier-protein] synthase (n-C14:0) (EC 2.3.1.86), encoded by WP_090225059.1 or WP_090225694.1 or WP_090228355.1 or WP_090231036.1 or WP_090231258.1.
- 3-Oxotetradecanoyl-[acyl-carrier protein] + H+ + NADPH <-> (R)-3-Hydroxytetradecanoyl-[acyl-carrier protein] + NADP+ in the cytosol. 3-oxoacyl-[acyl-carrier-protein] reductase (n-C14:0) (EC 2.3.1.86), encoded by WP_090224394.1 or WP_090225362.1 or WP_090228836.1 or WP_090231259.1 or WP_090231579.1.
- (R)-3-Hydroxytetradecanoyl-[acyl-carrier protein] -> H2O + Trans-Tetradec-2-enoyl-[acyl-carrier protein] in the cytosol. 3-hydroxyacyl-[acyl-carrier-protein] dehydratase (n-C14:0) (EC 4.2.1.59), encoded by WP_090226657.1 or WP_090231035.1.
- H+ + NADH + Trans-Tetradec-2-enoyl-[acyl-carrier protein] -> Myristoyl-ACP (n-C14:0ACP) + NAD+ in the cytosol. Enoyl-[acyl-carrier-protein] reductase (NADH) (n-C14:0) (EC 2.3.1.-), encoded by WP_090225129.1 or WP_090230975.1.
- H+ + Malonyl-[acyl-carrier protein] + Myristoyl-ACP (n-C14:0ACP) -> 3-Oxohexadecanoyl-[acyl-carrier protein] + Acyl carrier protein + CO2 in the cytosol. 3-oxoacyl-[acyl-carrier-protein] synthase (n-C16:0) (EC 2.3.1.86), encoded by WP_090225059.1 or WP_090225694.1 or WP_090228355.1 or WP_090231036.1 or WP_090231258.1.
- 3-Oxohexadecanoyl-[acyl-carrier protein] + H+ + NADPH <-> R-3-hydroxypalmitoyl-[acyl-carrier protein] + NADP+ in the cytosol. 3-oxoacyl-[acyl-carrier-protein] reductase (n-C16:0) (EC 2.3.1.86), encoded by WP_090224394.1 or WP_090225362.1 or WP_090228836.1 or WP_090231259.1 or WP_090231579.1.
- R-3-hydroxypalmitoyl-[acyl-carrier protein] -> H2O + Trans-Hexadec-2-enoyl-[acyl-carrier protein] in the cytosol. 3-hydroxyacyl-[acyl-carrier-protein] dehydratase (n-C16:0) (EC 4.2.1.59), encoded by WP_090226657.1 or WP_090231035.1.
- H+ + NADH + Trans-Hexadec-2-enoyl-[acyl-carrier protein] -> NAD+ + Palmitoyl-ACP (n-C16:0ACP) in the cytosol. Enoyl-[acyl-carrier-protein] reductase (NADH) (n-C16:0) (EC 1.3.1.9), encoded by WP_090225129.1 or WP_090230975.1.
- H+ + Malonyl-[acyl-carrier protein] + Palmitoyl-ACP (n-C16:0ACP) -> 3-Oxooctadecanoyl-[acyl-carrier protein] + Acyl carrier protein + CO2 in the cytosol. 3-oxoacyl-[acyl-carrier-protein] synthase (n-C18:0) (EC 2.3.1.41), encoded by WP_090225059.1 or WP_090225694.1 or WP_090228355.1 or WP_090231036.1.
- 3-Oxooctadecanoyl-[acyl-carrier protein] + H+ + NADPH <-> (R)-3-Hydroxyoctadecanoyl-[acyl-carrier protein] + NADP+ in the cytosol. 3-oxoacyl-[acyl-carrier-protein] reductase (n-C18:0) (EC 1.1.1.100), encoded by WP_090224394.1 or WP_090225362.1 or WP_090228836.1 or WP_090231259.1 or WP_090231579.1.
- (R)-3-Hydroxyoctadecanoyl-[acyl-carrier protein] -> H2O + Trans-octadec-2-enoyl-[acyl-carrier protein] in the cytosol. 3-hydroxyacyl-[acyl-carrier-protein] dehydratase (n-C18:0) (EC 4.2.1.61), encoded by WP_090226657.1 or WP_090231035.1.
- H+ + NADH + Trans-octadec-2-enoyl-[acyl-carrier protein] -> NAD+ + Octadecanoyl-ACP (n-C18:0ACP) in the cytosol. Enoyl-[acyl-carrier-protein] reductase (NADH) (n-C18:0) (EC 1.3.1.9), encoded by WP_090225129.1 or WP_090230975.1.
- H+ + NADPH + Trans-octadec-2-enoyl-[acyl-carrier protein] -> NADP+ + Octadecanoyl-ACP (n-C18:0ACP) in the cytosol. Enoyl-[acyl-carrier-protein] reductase (NADPH) (n-C18:0) (EC 1.3.1.10), encoded by WP_090230975.1.
- Acyl carrier protein + ATP + Tetradecanoate (n-C14:0) -> AMP + Myristoyl-ACP (n-C14:0ACP) + Diphosphate in the cytosol. Acyl-[acyl-carrier-protein] synthetase (n-C14:0) (EC 6.2.1.20), encoded by WP_090227794.1 or WP_090231648.1.
- H2O + Myristoyl-ACP (n-C14:0ACP) -> Acyl carrier protein + H+ + Tetradecanoate (n-C14:0) in the cytosol. Fatty-acyl-ACP hydrolase (EC 3.1.2.14), encoded by WP_090227513.1.
- Acyl carrier protein + ATP + Tetradecenoate (n-C14:1) -> AMP + Diphosphate + Cis-tetradec-7-enoyl-[acyl-carrier protein] (n-C14:1) in the cytosol. Acyl-[acyl-carrier-protein] synthetase  (n-C14:1) (EC 6.2.1.20), encoded by WP_090227794.1 or WP_090231648.1.
- H+ + Malonyl-[acyl-carrier protein] + Cis-tetradec-7-enoyl-[acyl-carrier protein] (n-C14:1) -> 3-oxo-cis-palm-9-eoyl-[acyl-carrier protein] + Acyl carrier protein + CO2 in the cytosol. 3-oxoacyl-[acyl-carrier-protein] synthase (n-C16:1) (EC 2.3.1.41), encoded by WP_090225059.1 or WP_090225694.1 or WP_090228355.1 or WP_090231036.1.
- 3-oxo-cis-palm-9-eoyl-[acyl-carrier protein] + H+ + NADPH -> (R)-3-hydroxy-cis-palm-9-eoyl-[acyl-carrier protein] + NADP+ in the cytosol. 3-oxoacyl-[acyl-carrier-protein] reductase (n-C16:1) (EC 1.1.1.100), encoded by WP_090224394.1 or WP_090225362.1 or WP_090228836.1 or WP_090231259.1 or WP_090231579.1.
- (R)-3-hydroxy-cis-palm-9-eoyl-[acyl-carrier protein] -> H2O + Trans-3-cis-9-palmitoleoyl-[acyl-carrier protein] in the cytosol. 3-hydroxyacyl-[acyl-carrier-protein] dehydratase (n-C16:1) (EC 4.2.1.61), encoded by WP_090226657.1 or WP_090231035.1.
- H+ + NADH + Trans-3-cis-9-palmitoleoyl-[acyl-carrier protein] -> Cis-hexadec-9-enoyl-[acyl-carrier protein] (n-C16:1) + NAD+ in the cytosol. Enoyl-[acyl-carrier-protein] reductase (NADH) (n-C16:1) (EC 1.3.1.9), encoded by WP_090225129.1 or WP_090230975.1.
- H+ + Cis-hexadec-9-enoyl-[acyl-carrier protein] (n-C16:1) + Malonyl-[acyl-carrier protein] -> 3-oxo-cis-vacc-11-enoyl-[acyl-carrier protein] + Acyl carrier protein + CO2 in the cytosol. 3-oxoacyl-[acyl-carrier-protein] synthase (n-C18:1) (EC 2.3.1.179), encoded by WP_090225059.1 or WP_090225694.1 or WP_090228355.1 or WP_090231036.1.
- 3-oxo-cis-vacc-11-enoyl-[acyl-carrier protein] + H+ + NADPH -> (R)-3-hydroxy-cis-vacc-11-enoyl-[acyl-carrier protein] + NADP+ in the cytosol. 3-oxoacyl-[acyl-carrier-protein] reductase (n-C18:1) (EC 1.1.1.100), encoded by WP_090224394.1 or WP_090225362.1 or WP_090228836.1 or WP_090231259.1 or WP_090231579.1.
- (R)-3-hydroxy-cis-vacc-11-enoyl-[acyl-carrier protein] -> H2O + Trans-3-cis-11-vacceoyl-[acyl-carrier protein] in the cytosol. 3-hydroxyacyl-[acyl-carrier-protein] dehydratase (n-C18:1) (EC 4.2.1.61), encoded by WP_090226657.1 or WP_090231035.1.
- H+ + NADH + Trans-3-cis-11-vacceoyl-[acyl-carrier protein] -> NAD+ + Cis-octadec-11-enoyl-[acyl-carrier protein] (n-C18:1) in the cytosol. Enoyl-[acyl-carrier-protein] reductase (NADH) (n-C18:1) (EC 1.3.1.9), encoded by WP_090225129.1 or WP_090230975.1.
- H+ + NADPH + Trans-3-cis-11-vacceoyl-[acyl-carrier protein] -> NADP+ + Cis-octadec-11-enoyl-[acyl-carrier protein] (n-C18:1) in the cytosol. Enoyl-[acyl-carrier-protein] reductase (NADPH) (n-C18:1) (EC 1.3.1.10), encoded by WP_090230975.1.
- Acyl carrier protein + ATP + Hexadecanoate (n-C16:0) -> AMP + Palmitoyl-ACP (n-C16:0ACP) + Diphosphate in the cytosol. Acyl-[acyl-carrier-protein] synthetase  (n-C16:0) (EC 6.2.1.20), encoded by WP_090227794.1 or WP_090231648.1.
- H2O + Palmitoyl-ACP (n-C16:0ACP) -> Acyl carrier protein + H+ + Hexadecanoate (n-C16:0) in the cytosol. Fatty-acyl-ACP hydrolase (EC 3.1.2.14), encoded by WP_090227513.1.
- Acyl carrier protein + ATP + Hexadecenoate (n-C16:1) -> AMP + Cis-hexadec-9-enoyl-[acyl-carrier protein] (n-C16:1) + Diphosphate in the cytosol. Acyl-[acyl-carrier-protein] synthetase  (n-C16:1), encoded by WP_090227794.1 or WP_090231648.1.
- H2O + Cis-hexadec-9-enoyl-[acyl-carrier protein] (n-C16:1) -> Acyl carrier protein + H+ + Hexadecenoate (n-C16:1) in the cytosol. Fatty-acyl-ACP hydrolase (EC 3.1.2.14), encoded by WP_090227513.1.
- Acyl carrier protein + ATP + Octadecenoate (n-C18:1) -> AMP + Cis-octadec-11-enoyl-[acyl-carrier protein] (n-C18:1) + Diphosphate in the cytosol. Acyl-[acyl-carrier-protein] synthetase  (n-C18:1), encoded by WP_090227794.1 or WP_090231648.1.
- Acyl carrier protein + ATP + Octadecanoate (n-C18:0) -> AMP + Octadecanoyl-ACP (n-C18:0ACP) + Diphosphate in the cytosol. Acyl-[acyl-carrier-protein] synthetase  (n-C18:0) (EC 6.2.1.20), encoded by WP_090227794.1 or WP_090231648.1.
- Acyl carrier protein + ATP + Dodecanoate (n-C12:0) -> AMP + Dodecanoyl-ACP (n-C12:0ACP) + Diphosphate in the cytosol. Acyl-[acyl-carrier-protein] synthetase  (n-C12:0) (EC 6.2.1.), encoded by WP_090227794.1 or WP_090231648.1.
- Dodecanoyl-ACP (n-C12:0ACP) + H2O -> Acyl carrier protein + Dodecanoate (n-C12:0) + H+ in the cytosol. Fatty-acyl-ACP hydrolase (EC 3.1.2.21), encoded by WP_090227513.1.
- Acyl carrier protein + ATP + Decanoate (n-C10:0) -> AMP + Decanoyl-ACP (n-C10:0ACP) + Diphosphate in the cytosol. Acyl-[acyl-carrier-protein] synthetase  (n-C10:0) (EC 6.2.1.20), encoded by WP_090227794.1 or WP_090231648.1.
- Decanoyl-ACP (n-C10:0ACP) + H2O -> Acyl carrier protein + Decanoate (n-C10:0) + H+ in the cytosol. Fatty-acyl-ACP hydrolase (EC 3.1.2.21), encoded by WP_090227513.1.
- Acyl carrier protein + ATP + Octanoate (n-C8:0) -> AMP + Octanoyl-ACP (n-C8:0ACP) + Diphosphate in the cytosol. Acyl-[acyl-carrier-protein] synthetase  (n-C8:0) (EC 6.2.1.), encoded by WP_090227794.1 or WP_090231648.1.
- H2O + Octanoyl-ACP (n-C8:0ACP) -> Acyl carrier protein + H+ + Octanoate (n-C8:0) in the cytosol. Fatty-acyl-ACP hydrolase (EC 3.1.2.21), encoded by WP_090227513.1.
- H+ + NADPH + Trans-3-cis-9-palmitoleoyl-[acyl-carrier protein] -> Cis-hexadec-9-enoyl-[acyl-carrier protein] (n-C16:1) + NADP+ in the cytosol. Enoyl-[acyl-carrier-protein] reductase (NADPH) (n-C16:1) (EC 1.3.1.10), encoded by WP_090230975.1.
- H2O + Cis-tetradec-7-enoyl-[acyl-carrier protein] (n-C14:1) -> Acyl carrier protein + H+ + Tetradecenoate (n-C14:1) in the cytosol. Fatty-acyl-ACP hydrolase (EC 3.1.2.14), encoded by WP_090227513.1.
- H+ + NADPH + Trans-Hexadec-2-enoyl-[acyl-carrier protein] -> NADP+ + Palmitoyl-ACP (n-C16:0ACP) in the cytosol. Enoyl-[acyl-carrier-protein] reductase (NADPH) (n-C16:0) (EC 1.3.1.10), encoded by WP_090230975.1.
- H+ + NADPH + Trans-Tetradec-2-enoyl-[acyl-carrier protein] -> Myristoyl-ACP (n-C14:0ACP) + NADP+ in the cytosol. Enoyl-[acyl-carrier-protein] reductase (NADPH) (n-C14:0) (EC 2.3.1.86), encoded by WP_090230975.1.
- H+ + NADPH + Trans-Dodec-2-enoyl-[acyl-carrier protein] -> Dodecanoyl-ACP (n-C12:0ACP) + NADP+ in the cytosol. Enoyl-[acyl-carrier-protein] reductase (NADPH) (n-C12:0) (EC 2.3.1.86), encoded by WP_090230975.1.
- H+ + NADPH + Trans-Dec-2-enoyl-[acyl-carrier protein] -> Decanoyl-ACP (n-C10:0ACP) + NADP+ in the cytosol. Enoyl-[acyl-carrier-protein] reductase (NADPH) (n-C10:0) (EC 2.3.1.86), encoded by WP_090230975.1.
- Trans-Dec-2-enoyl-[acyl-carrier protein] <-> Cis-dec-3-enoyl-[acyl-carrier protein] (n-C10:1) in the cytosol. Trans-2-decenoyl-ACP isomerase, encoded by WP_090231035.1.
- Cis-dec-3-enoyl-[acyl-carrier protein] (n-C10:1) + H+ + Malonyl-[acyl-carrier protein] -> 3-oxo-cis-dodec-5-enoyl-[acyl-carrier protein] + Acyl carrier protein + CO2 in the cytosol. 3-oxoacyl-[acyl-carrier-protein] synthase (n-C12:1) (EC 2.3.1.41), encoded by WP_090225059.1 or WP_090225694.1 or WP_090228355.1 or WP_090231036.1.
- 3-oxo-cis-dodec-5-enoyl-[acyl-carrier protein] + H+ + NADPH -> (R)-3-hydroxy-cis-dodec-5-enoyl-[acyl-carrier protein] + NADP+ in the cytosol. 3-oxoacyl-[acyl-carrier-protein] reductase (n-C12:1) (EC 1.1.1.100), encoded by WP_090224394.1 or WP_090225362.1 or WP_090228836.1 or WP_090231259.1 or WP_090231579.1.
- (R)-3-hydroxy-cis-dodec-5-enoyl-[acyl-carrier protein] -> H2O + Trans-3-cis-5-dodecenoyl-[acyl-carrier protein] in the cytosol. 3-hydroxyacyl-[acyl-carrier-protein] dehydratase (n-C12:1) (EC 4.2.1.61), encoded by WP_090226657.1 or WP_090231035.1.
- H+ + NADH + Trans-3-cis-5-dodecenoyl-[acyl-carrier protein] -> Cis-dodec-5-enoyl-[acyl-carrier protein] (n-C12:1) + NAD+ in the cytosol. Enoyl-[acyl-carrier-protein] reductase (NADH) (n-C12:1) (EC 1.3.1.9), encoded by WP_090225129.1 or WP_090230975.1.
- Cis-dodec-5-enoyl-[acyl-carrier protein] (n-C12:1) + H+ + Malonyl-[acyl-carrier protein] -> 3-oxo-cis-myristol-7-eoyl-[acyl-carrier protein] + Acyl carrier protein + CO2 in the cytosol. 3-oxoacyl-[acyl-carrier-protein] synthase (n-C14:1) (EC 2.3.1.41), encoded by WP_090225059.1 or WP_090225694.1 or WP_090228355.1 or WP_090231036.1.
- 3-oxo-cis-myristol-7-eoyl-[acyl-carrier protein] + H+ + NADPH -> (R)-3-hydroxy-cis-myristol-7-eoyl-[acyl-carrier protein] + NADP+ in the cytosol. 3-oxoacyl-[acyl-carrier-protein] reductase (n-C14:1) (EC 1.1.1.100), encoded by WP_090224394.1 or WP_090225362.1 or WP_090228836.1 or WP_090231259.1 or WP_090231579.1.
- (R)-3-hydroxy-cis-myristol-7-eoyl-[acyl-carrier protein] -> H2O + Trans-3-cis-7-myristoleoyl-[acyl-carrier protein] in the cytosol. 3-hydroxyacyl-[acyl-carrier-protein] dehydratase (n-C14:1) (EC 4.2.1.61), encoded by WP_090226657.1 or WP_090231035.1.
- H+ + NADH + Trans-3-cis-7-myristoleoyl-[acyl-carrier protein] -> NAD+ + Cis-tetradec-7-enoyl-[acyl-carrier protein] (n-C14:1) in the cytosol. Enoyl-[acyl-carrier-protein] reductase (NADH) (n-C14:1) (EC 1.3.1.9), encoded by WP_090225129.1 or WP_090230975.1.
- H+ + NADPH + Trans-3-cis-7-myristoleoyl-[acyl-carrier protein] -> NADP+ + Cis-tetradec-7-enoyl-[acyl-carrier protein] (n-C14:1) in the cytosol. Enoyl-[acyl-carrier-protein] reductase (NADPH) (n-C14:1) (EC 1.3.1.10), encoded by WP_090230975.1.
- H+ + NADPH + Trans-3-cis-5-dodecenoyl-[acyl-carrier protein] -> Cis-dodec-5-enoyl-[acyl-carrier protein] (n-C12:1) + NADP+ in the cytosol. Enoyl-[acyl-carrier-protein] reductase (NADPH) (n-C12:1) (EC 1.3.1.10), encoded by WP_090230975.1.
- H+ + NADPH + Trans-Oct-2-enoyl-[acyl-carrier protein] -> NADP+ + Octanoyl-ACP (n-C8:0ACP) in the cytosol. Enoyl-[acyl-carrier-protein] reductase (NADPH) (n-C8:0) (EC 2.3.1.86), encoded by WP_090230975.1.
- H+ + NADPH + Trans-Hex-2-enoyl-[acyl-carrier protein] -> Hexanoyl-ACP (n-C6:0ACP) + NADP+ in the cytosol. Enoyl-[acyl-carrier-protein] reductase (NADPH) (n-C6:0) (EC 2.3.1.86), encoded by WP_090230975.1.
- But-2-enoyl-[acyl-carrier protein] + H+ + NADPH -> Butyryl-ACP (n-C4:0ACP) + NADP+ in the cytosol. Enoyl-[acyl-carrier-protein] reductase (NADPH) (n-C4:0) (EC 2.3.1.86), encoded by WP_090230975.1.
- 2 D-Alanine + ATP <-> ADP + D-Alanyl-D-alanine + H+ + Phosphate in the cytosol. D-alanine-D-alanine ligase (reversible) (EC 6.3.2.4), encoded by WP_090226570.1.
- D-Alanyl-D-alanine + ATP + UDP-N-acetylmuramoyl-L-alanyl-D-gamma-glutamyl-meso-2,6-diaminopimelate -> ADP + H+ + Phosphate + UDP-N-acetylmuramoyl-L-alanyl-D-glutamyl-meso-2,6-diaminopimeloyl-D-alanyl-D-alanine in the cytosol. UDP-N-acetylmuramoyl-L-alanyl-D-glutamyl-meso-2,6-diaminopimeloyl-D-alanyl-D-alanine synthetase (EC 6.3.2.10), encoded by WP_090226555.1.
- Undecaprenyl phosphate + UDP-N-acetylmuramoyl-L-alanyl-D-glutamyl-meso-2,6-diaminopimeloyl-D-alanyl-D-alanine -> Undecaprenyl-diphospho-N-acetylmuramoyl-L-alanyl-D-glutamyl-meso-2,6-diaminopimeloyl-D-alanyl-D-alanine + UMP in the cytosol. Phospho-N-acetylmuramoyl-pentapeptide-transferase (meso-2,6-diaminopimelate) (EC 2.7.8.13), encoded by WP_090226557.1.
- UDP-N-acetyl-D-glucosamine + Undecaprenyl-diphospho-N-acetylmuramoyl-L-alanyl-D-glutamyl-meso-2,6-diaminopimeloyl-D-alanyl-D-alanine -> H+ + Undecaprenyl-diphospho-N-acetylmuramoyl-(N-acetylglucosamine)-L-ala-D-glu-meso-2,6-diaminopimeloyl-D-ala-D-ala + UDP in the cytosol. UDP-N-acetylglucosamine-N-acetylmuramyl-(pentapeptide)pyrophosphoryl-undecaprenol N-acetylglucosamine transferase (EC 2.4.1.227), encoded by WP_090226564.1.
- Ethanolamine -> Acetaldehyde + Ammonium in the cytosol. Ethanolamine ammonia-lyase (EC 4.3.1.7), encoded by WP_090231232.1 and WP_090231233.1.
- ATP [cytosol] + CoA [cytosol] + Decanoate (n-C10:0) [periplasm] + H+ [periplasm] -> AMP [cytosol] + Decanoyl-CoA (n-C10:0CoA) [cytosol] + H+ [cytosol] + Diphosphate [cytosol]. Fatty-acid-CoA ligase (decanoate transport via vectoral Co-A coupling), encoded by WP_090226842.1 or WP_090228548.1 or WP_090228551.1 or WP_090231648.1.
- Decanoyl-CoA (n-C10:0CoA) + H2O -> CoA + Decanoate (n-C10:0) + H+ in the cytosol. Fatty-acid-CoA thioesterase (decanoate) (EC 3.1.2.2), encoded by WP_090226113.1.
- ATP [cytosol] + CoA [cytosol] + Dodecanoate (n-C12:0) [periplasm] + H+ [periplasm] -> AMP [cytosol] + Dodecanoyl-CoA (n-C12:0CoA) [cytosol] + H+ [cytosol] + Diphosphate [cytosol]. Fatty-acid-CoA ligase (dodecanoate transport via vectoral Co-A coupling), encoded by WP_090226842.1 or WP_090228548.1 or WP_090228551.1 or WP_090231648.1.
- Dodecanoyl-CoA (n-C12:0CoA) + H2O -> CoA + Dodecanoate (n-C12:0) + H+ in the cytosol. Fatty-acid-CoA thioesterase (dodecanoate) (EC 3.1.2.2), encoded by WP_090226113.1.
- ATP [cytosol] + CoA [cytosol] + H+ [periplasm] + Tetradecanoate (n-C14:0) [periplasm] -> AMP [cytosol] + H+ [cytosol] + Diphosphate [cytosol] + Tetradecanoyl-CoA (n-C14:0CoA) [cytosol]. Fatty-acid-CoA ligase (tetradecanoate transport via vectoral Co-A coupling), encoded by WP_090226842.1 or WP_090228548.1 or WP_090228551.1 or WP_090231648.1.
- H2O + Tetradecanoyl-CoA (n-C14:0CoA) -> CoA + H+ + Tetradecanoate (n-C14:0) in the cytosol. Fatty-acid-CoA thioesterase (tetradecanoate) (EC 3.1.2.2), encoded by WP_090226113.1 or WP_090231474.1.
- ATP [cytosol] + CoA [cytosol] + H+ [periplasm] + Tetradecenoate (n-C14:1) [periplasm] -> AMP [cytosol] + H+ [cytosol] + Diphosphate [cytosol] + Tetradecenoyl-CoA (n-C14:1CoA) [cytosol]. Fatty-acid-CoA ligase (tetradecenoate transport via vectoral Co-A coupling), encoded by WP_090226842.1 or WP_090231648.1.
- H2O + Tetradecenoyl-CoA (n-C14:1CoA) -> CoA + H+ + Tetradecenoate (n-C14:1) in the cytosol. Fatty-acid-CoA thioesterase (tetradecenoate), encoded by WP_090226113.1.
- ATP [cytosol] + CoA [cytosol] + H+ [periplasm] + Hexadecanoate (n-C16:0) [periplasm] -> AMP [cytosol] + H+ [cytosol] + Palmitoyl-CoA (n-C16:0CoA) [cytosol] + Diphosphate [cytosol]. Fatty-acid-CoA ligase (hexadecanoate transport via vectoral Co-A coupling), encoded by WP_090226842.1 or WP_090228548.1 or WP_090228551.1 or WP_090231648.1.
- H2O + Palmitoyl-CoA (n-C16:0CoA) -> CoA + H+ + Hexadecanoate (n-C16:0) in the cytosol. Fatty-acid-CoA thioesterase (hexadecanoate) (EC 3.1.2.22), encoded by WP_090226113.1 or WP_090231474.1.
- ATP [cytosol] + CoA [cytosol] + H+ [periplasm] + Hexadecenoate (n-C16:1) [periplasm] -> AMP [cytosol] + H+ [cytosol] + Hexadecenoyl-CoA (n-C16:1CoA) [cytosol] + Diphosphate [cytosol]. Fatty-acid-CoA ligase (hexadecenoate transport via vectoral Co-A coupling), encoded by WP_090226842.1 or WP_090231648.1.
- H2O + Hexadecenoyl-CoA (n-C16:1CoA) -> CoA + H+ + Hexadecenoate (n-C16:1) in the cytosol. Fatty-acid-CoA thioesterase (hexadecenoate), encoded by WP_090226113.1 or WP_090231474.1.
- ATP [cytosol] + CoA [cytosol] + H+ [periplasm] + Octadecanoate (n-C18:0) [periplasm] -> AMP [cytosol] + H+ [cytosol] + Diphosphate [cytosol] + Stearoyl-CoA (n-C18:0CoA) [cytosol]. Fatty-acid-CoA ligase (octadecanoate transport via vectoral Co-A coupling), encoded by WP_090226842.1 or WP_090231648.1.
- H2O + Stearoyl-CoA (n-C18:0CoA) -> CoA + H+ + Octadecanoate (n-C18:0) in the cytosol. Fatty-acid-CoA thioesterase (octadecanoate) (EC 3.1.2.2), encoded by WP_090226113.1.
- ATP [cytosol] + CoA [cytosol] + H+ [periplasm] + Octadecenoate (n-C18:1) [periplasm] -> AMP [cytosol] + H+ [cytosol] + Octadecenoyl-CoA (n-C18:1CoA) [cytosol] + Diphosphate [cytosol]. Fatty-acid-CoA ligase (octadecenoate transport via vectoral Co-A coupling), encoded by WP_090226842.1 or WP_090231648.1.
- H2O + Octadecenoyl-CoA (n-C18:1CoA) -> CoA + H+ + Octadecenoate (n-C18:1) in the cytosol. Fatty-acid-CoA thioesterase (octadecenoate), encoded by WP_090226113.1.
- ATP [cytosol] + CoA [cytosol] + H+ [periplasm] + Hexanoate (n-C6:0) [periplasm] -> AMP [cytosol] + H+ [cytosol] + Hexanoyl-CoA (n-C6:0CoA) [cytosol] + Diphosphate [cytosol]. Fatty-acid-CoA ligase (hexanoate transport via vectoral Co-A coupling), encoded by WP_090226842.1 or WP_090228548.1 or WP_090228551.1 or WP_090231648.1.
- H2O + Hexanoyl-CoA (n-C6:0CoA) -> CoA + H+ + Hexanoate (n-C6:0) in the cytosol. Fatty-acid-CoA thioesterase (hexanoate), encoded by WP_090226113.1.
- ATP [cytosol] + CoA [cytosol] + H+ [periplasm] + Octanoate (n-C8:0) [periplasm] -> AMP [cytosol] + H+ [cytosol] + Octanoyl-CoA (n-C8:0CoA) [cytosol] + Diphosphate [cytosol]. Fatty-acid-CoA ligase (octanoate transport via vectoral Co-A coupling), encoded by WP_090226842.1 or WP_090228548.1 or WP_090228551.1 or WP_090231648.1.
- H2O + Octanoyl-CoA (n-C8:0CoA) -> CoA + H+ + Octanoate (n-C8:0) in the cytosol. Fatty-acid-CoA thioesterase (octanoate), encoded by WP_090226113.1.
- Acetyl-CoA + D-Glucosamine 1-phosphate -> N-Acetyl-D-glucosamine 1-phosphate + CoA + H+ in the cytosol. Glucosamine-1-phosphate N-acetyltransferase (EC 2.3.1.157), encoded by WP_090231448.1.
- N-Acetyl-D-glucosamine 1-phosphate + H+ + UTP -> Diphosphate + UDP-N-acetyl-D-glucosamine in the cytosol. UDP-N-acetylglucosamine diphosphorylase (EC 2.7.7.23), encoded by WP_090231448.1.
- Phosphoenolpyruvate + UDP-N-acetyl-D-glucosamine -> Phosphate + UDP-N-acetyl-3-O-(1-carboxyvinyl)-D-glucosamine in the cytosol. UDP-N-acetylglucosamine 1-carboxyvinyltransferase (EC 2.5.1.7), encoded by WP_090226472.1.
- H+ + NADPH + UDP-N-acetyl-3-O-(1-carboxyvinyl)-D-glucosamine -> NADP+ + UDP-N-acetylmuramate in the cytosol. UDP-N-acetylenolpyruvoylglucosamine reductase (EC 1.3.1.98), encoded by WP_090231268.1.
- L-Alanine + ATP + UDP-N-acetylmuramate -> ADP + H+ + Phosphate + UDP-N-acetylmuramoyl-L-alanine in the cytosol. UDP-N-acetylmuramoyl-L-alanine synthetase (EC 6.3.2.8), encoded by WP_090226567.1.
- ATP + D-Glutamate + UDP-N-acetylmuramoyl-L-alanine -> ADP + H+ + Phosphate + UDP-N-acetylmuramoyl-L-alanyl-D-glutamate in the cytosol. UDP-N-acetylmuramoyl-L-alanyl-D-glutamate synthetase (EC 6.3.2.9), encoded by WP_090226559.1.
- Meso-2,6-Diaminoheptanedioate + ATP + UDP-N-acetylmuramoyl-L-alanyl-D-glutamate -> ADP + H+ + Phosphate + UDP-N-acetylmuramoyl-L-alanyl-D-gamma-glutamyl-meso-2,6-diaminopimelate in the cytosol. UDP-N-acetylmuramoyl-L-alanyl-D-glutamyl-meso-2,6-diaminopimelate synthetase (EC 6.3.2.13), encoded by WP_090226552.1.
- CTP + D-Glucose 1-phosphate + H+ <-> Diphosphate + CDP-glucose in the cytosol. Alpha-D-glucose cytidylyltransferase (EC 2.7.7.33), encoded by WP_090225516.1.
- CDP-glucose -> H2O + CDP-4-dehydro-6-deoxy-D-glucose in the cytosol. CDP glucose 4 6 dehydratase (EC 4.2.1.45), no gene assigned.
- H+ + NADH + CDP-4-dehydro-6-deoxy-D-glucose -> H2O + NAD+ + CDP-4-dehydro-3-6-dideoxy-D-glucose in the cytosol. CDP 4 dehydro 6 deoxyglucose reductase, no gene assigned.
- H+ + NADH + CDP-4-dehydro-3-6-dideoxy-D-glucose -> NAD+ + CDP-abequose in the cytosol. CDP abequose synthase, no gene assigned.
- CDP-abequose + Undecaprenyl diphosphate galactose-rhamnose-mannose -> CDP + H+ + Undecaprenyl diphosphate galactose-rhamnose-mannose-abequose in the cytosol. Abequosyl transferase, no gene assigned.
- Acetyl-CoA + Undecaprenyl diphosphate galactose-rhamnose-mannose-abequose -> CoA + Undecaprenyl diphosphate galactose-rhamnose-mannose-abequose-acetyl in the cytosol. O-antigen Acetyl-Transferase, no gene assigned.
- DTTP + D-Glucose 1-phosphate + H+ -> DTDPglucose + Diphosphate in the cytosol. Glucose-1-phosphate thymidylyltransferase (EC 2.7.7.24), encoded by WP_090225507.1 or WP_090225516.1.
- DTDPglucose -> DTDP-4-dehydro-6-deoxy-D-glucose + H2O in the cytosol. DTDPglucose 4,6-dehydratase (EC 4.2.1.46), encoded by WP_090225509.1 or WP_090231713.1.
- DTDP-4-dehydro-6-deoxy-D-glucose -> DTDP-4-dehydro-6-deoxy-L-mannose in the cytosol. DTDP-4-dehydrorhamnose 3,5-epimerase (EC 5.1.3.13), encoded by WP_090225506.1 or WP_090225512.1.
- DTDP-4-dehydro-6-deoxy-L-mannose + H+ + NADPH -> DTDP-L-rhamnose + NADP+ in the cytosol. DTDP-4-dehydrorhamnose reductase (EC 1.1.1.133), encoded by WP_090225504.1 or WP_090225902.1 or WP_090231718.1.
- DTDP-L-rhamnose + Undecaprenyl diphosphate galactose -> DTDP + H+ + Undecaprenyl diphosphate galactose-rhamnose in the cytosol. Rhamnosyl transferase, no gene assigned.
- GDP-D-mannose + Undecaprenyl diphosphate galactose-rhamnose -> GDP + H+ + Undecaprenyl diphosphate galactose-rhamnose-mannose in the cytosol. Mannosyl transferase, no gene assigned.
- D-Glucose 1-phosphate + H+ + UTP -> Diphosphate + UDPglucose in the cytosol. UTP-glucose-1-phosphate uridylyltransferase (irreversible) (EC 2.7.7.9), encoded by WP_090230693.1.
- H2O + 2 NAD+ + UDPglucose -> 3 H+ + 2 NADH + UDP-D-glucuronate in the cytosol. UDPglucose 6-dehydrogenase (EC 1.1.1.22), encoded by WP_090224649.1.
- D-Fructose 6-phosphate + L-Glutamine -> D-Glucosamine 6-phosphate + L-Glutamate in the cytosol. Glutamine-fructose-6-phosphate transaminase (EC 2.6.1.16), encoded by WP_090231450.1.
- D-Glucosamine 1-phosphate <-> D-Glucosamine 6-phosphate in the cytosol. Phosphoglucosamine mutase (EC 5.4.2.10), encoded by WP_090223619.1 or WP_090228289.1.
- D-Glutamate <-> L-Glutamate in the cytosol. Glutamate racemase (EC 5.1.1.3), encoded by WP_090228886.1.
- GDP + H+ + D-Mannose 1-phosphate -> GDP-D-mannose + Phosphate in the cytosol. Mannose-1-phosphate guanylyltransferase (GDP) (EC 2.7.7.22), encoded by WP_090224637.1 or WP_090225089.1.
- GDP-D-mannose + H2O -> GDP + H+ + D-Mannose in the cytosol. GDP-mannose mannosyl hydrolase, encoded by WP_090224643.1.
- H2O + 1D-myo-Inositol 1-phosphate -> Myo-Inositol + Phosphate in the cytosol. Myo-inositol 1-phosphatase (EC 3.1.3.25), encoded by WP_090227091.1.
- H2O + Undecaprenyl diphosphate -> H+ + Phosphate + Undecaprenyl phosphate in the cytosol. Undecaprenyl-diphosphatase, encoded by WP_090231067.1.
- 2 H+ + Undecaprenyl phosphate + UDPgalactose -> UMP + Undecaprenyl diphosphate galactose in the cytosol. Undecaprenol-phosphate galactosephosphotransferase, no gene assigned.

Genes: WP_090226657.1, WP_090231035.1, WP_090224394.1, WP_090225362.1, WP_090228836.1, WP_090231259.1, WP_090231579.1, WP_090225059.1, WP_090225694.1, WP_090228355.1, WP_090231036.1, WP_090231258.1, WP_090227794.1, WP_090231648.1, WP_090226570.1, WP_090225129.1, WP_090230975.1, WP_090231232.1, WP_090231233.1, WP_090227513.1, WP_090226113.1, WP_090231474.1, WP_090226842.1, WP_090228548.1, WP_090228551.1, WP_090231448.1, WP_090225516.1, WP_090225507.1, WP_090230693.1, WP_090224643.1, WP_090231450.1, WP_090228886.1, WP_090224637.1, WP_090225089.1, WP_090227091.1, WP_090226557.1, WP_090223619.1, WP_090228289.1, WP_090225506.1, WP_090225512.1, WP_090225504.1, WP_090225902.1, WP_090231718.1, WP_090225509.1, WP_090231713.1, WP_090226552.1, WP_090226472.1, WP_090226564.1, WP_090226559.1, WP_090226567.1, WP_090231268.1, WP_090231067.1, WP_090224649.1, WP_090226555.1